Glyoxylate and dicarboxylate metabolism in Amphritea atlantica DSM 18887
Subsystem of EMBL GEMs Amphritea atlantica DSM 18887, a genome-scale metabolic model of Amphritea atlantica DSM 18887. It holds 5 reactions and 5 genes.
The model file names no subsystems; reactions are grouped by the subsystem or pathway that their identifiers have in BiGG, VMH, KEGG or MetaCyc, so a group may be only a fragment of its pathway.

reaction | equation | compartment | EC | gene rule | PMID
Glycolate oxidase | Glycolate + O2 -> Glyoxylate + Hydrogen peroxide | cytosol | 1.1.3.15 | WP_091358804.1 | -
Glyoxylate oxidase | Glyoxylate + H2O + NAD+ -> 2 H+ + NADH + Oxalate | cytosol | - | WP_091359242.1 | -
Glyoxylate dehydrogenase | Glyoxylate + H2O + O2 -> H+ + Hydrogen peroxide + Oxalate | cytosol | 1.2.3.5 | WP_091357449.1 | -
Serine-glyoxilate aminotransferase | Glyoxylate + L-Serine <-> Glycine + Hydroxypyruvate | cytosol | 2.6.1.45 | WP_091357428.1 | -
Glycine oxidase | Glycine + H2O + O2 -> Glyoxylate + Hydrogen peroxide + Ammonium | cytosol | 1.4.3.19, 1.4.3.3 | WP_091357020.1 | -

Genes: WP_091359242.1, WP_091357449.1, WP_091358804.1, WP_091357020.1, WP_091357428.1